Disease: neurodegeneration with brain iron accumulation
Species: Mus musculus
Database: Rat Genome Database disease ontology annotations
Description: A neurodegenerative disease characterized by progressive iron accumulation in the basal ganglia and other regions of the brain, resulting in extrapyramidal movements, such as parkinsonism and dystonia.
Identifier: DOID:0110734
Synonyms: NBIA; neurodegeneration with brain iron accumulation (NBIA)
Parent terms: is a neurodegenerative disease; is a iron metabolism disease; is a neuroaxonal dystrophy
Child terms with annotated genes: neurodegeneration with brain iron accumulation 2A (2); neurodegeneration with brain iron accumulation 2B (3); neurodegeneration with brain iron accumulation 3 (2); neurodegeneration with brain iron accumulation 4 (1); neurodegeneration with brain iron accumulation 5 (1); neurodegeneration with brain iron accumulation 6 (1); pantothenate kinase-associated neurodegeneration (4); Neurodegeneration with Brain Iron Accumulation 9 (1); Neurodegeneration with Brain Iron Accumulation 7 (1); Neurodegeneration with Brain Iron Accumulation 8 (1)
Evidence codes: ISO sequence orthology

Genes annotated directly (14):
- Ddx3x (DEAD box helicase 3, X-linked): ISO from ClinVar PMID:22722829
- 1600014C10Rik (RIKEN cDNA 1600014C10 gene): ISO from ClinVar PMID:21981780
- Wdr45 (WD repeat domain 45): ISO from ClinVar PMID:16199547; ISO from CTD PMID:23435086
- Crat (carnitine acetyltransferase): ISO from ClinVar PMID:25741868
- Fa2h (fatty acid 2-hydroxylase): ISO from ClinVar PMID:20853438
- Cp (ceruloplasmin): ISO from ClinVar PMID:12351628
- Stub1 (STIP1 homology and U-Box containing protein 1): ISO from ClinVar PMID:25741868
- Pank2 (pantothenate kinase 2): ISO from CTD PMID:20629144
- Dcaf17 (DDB1 and CUL4 associated factor 17): ISO from ClinVar
- Coasy (Coenzyme A synthase): ISO from ClinVar PMID:21264299
- Reps1 (RalBP1 associated Eps domain containing protein): ISO from ClinVar PMID:25741868
- Pla2g6 (phospholipase A2, group VI): ISO from ClinVar PMID:16199547
- Atp13a2 (ATPase type 13A2): ISO from ClinVar PMID:30487145
- Slc2a1 (solute carrier family 2 (facilitated glucose transporter), member 1): ISO from ClinVar PMID:25741868

Further genes annotated to more specific terms (7):
- Dock6 (dedicator of cytokinesis 6)
- Fth1 (ferritin heavy polypeptide 1)
- Ftl1 (ferritin light polypeptide 1)
- Nox1 (NADPH oxidase 1)
- Snca (synuclein, alpha)
- Sncb (synuclein, beta)
- Sncg (synuclein, gamma)
